Thymidylate biosynthesis in Candidatus Reidiella endopervernicosa

Genome GCF_013343005.1 (Gammaproteobacteria); 4 of 7 orthologous groups present.

- Dcd, dCTP deaminase (COG0717; EC 3.5.4.13): HUE57_RS15740 (WP_078482762.1, 188 aa)
- Dut, dUTP pyrophosphatase (dUTPase) (COG0756; EC 3.6.1.23): HUE57_RS05385 (WP_078483924.1, 151 aa)
- ThyA, Thymidylate synthase (COG0207; EC 2.1.1.45): HUE57_RS06180 (WP_078484738.1, 264 aa)
- Tmk, Thymidylate kinase (COG0125; EC 2.7.4.9): HUE57_RS11930 (WP_078484577.1, 210 aa)
Not found in this genome: NrdD (COG1328), Dut2 (COG4508), ThyX (COG1351)
